Butanoate metabolism in Methylobacterium sp. 4-46
Subsystem of KBase model GCF_000019365.1, a genome-scale metabolic model of Methylobacterium sp. 4-46. It holds 4 reactions and 21 genes.
The model file names no subsystems; reactions are grouped by the subsystem or pathway that their identifiers have in BiGG, VMH, KEGG or MetaCyc, so a group may be only a fragment of its pathway.

reaction | equation | compartment | EC | gene rule | PMID
rxn00038_c0: (R)-3-((R)-3-Hydroxybutanoyloxy)-butanoate hydroxybutanoylhydrolase | H2O + (R)-3-((R)-3-Hydroxybutanoyloxy)butanoate <-> H+ + 2 (R)-3-Hydroxybutanoate | cytosol | 3.1.1.22 | M446_RS03655 | -
rxn00875_c0: Butanoyl-CoA:acetate CoA-transferase | Acetate + Butyryl-CoA <-> Acetyl-CoA + Butyrate | cytosol | 2.8.3.8 | M446_RS03800 and M446_RS22745 and M446_RS06330 | -
rxn00160_c0: (R)-Malate:NAD+ oxidoreductase (decarboxylating) | NAD + D-Malate -> NADH + CO2 + Pyruvate | cytosol | 1.1.1.83 | M446_RS32850 and M446_RS25290 | -
rxn00988_c0: Acetoacetate:CoA ligase (AMP-forming) | ATP + CoA + Acetoacetate -> PPi + AMP + H+ + Acetoacetyl-CoA | cytosol | 6.2.1.16 | M446_RS29365 and M446_RS06175 and M446_RS10985 and M446_RS18465 and M446_RS29150 and M446_RS01145 and M446_RS00965 and M446_RS31565 and M446_RS00845 and M446_RS13760 and M446_RS13765 and M446_RS11040 and M446_RS33990 and M446_RS21945 and M446_RS25875 | -

Genes: M446_RS03655, M446_RS03800, M446_RS22745, M446_RS06330, M446_RS32850, M446_RS25290, M446_RS29365, M446_RS06175, M446_RS10985, M446_RS18465, M446_RS29150, M446_RS01145, M446_RS00965, M446_RS31565, M446_RS00845, M446_RS13760, M446_RS13765, M446_RS11040, M446_RS33990, M446_RS21945, M446_RS25875